Path2Models BMID000000141787: Aminoacyl-tRNA biosynthesis
Organism: Psychrobacter sp. (strain PRwf-1)
26 reactions and 50 genes.
The model assigns no subsystems; reactions are grouped by the KEGG pathway of their KEGG reaction, so a group may be only a fragment of its pathway. Arrows are two-way because the pipeline did not curate directions.

- (6S)-5,6,7,8-tetrahydrofolate + N-formylmethionyl-tRNA(fMet) ⇌ 10-formyltetrahydrofolate(2-) + Met-tRNA(Met) in the intracellular. 10-Formyltetrahydrofolate:L-methionyl-tRNA N-formyltransferase (EC 2.1.2.9), encoded by PsycPRwf_2383.
- H(+) + diphosphate(3-) + AMP + Met-tRNA(Met) ⇌ ATP + L-methionine zwitterion + tRNA(Met) in the intracellular. L-Methionine:tRNAMet ligase (AMP-forming) (EC 6.1.1.10), encoded by PsycPRwf_1709 or MetaCyc_GHZF_1742_MONOMER.
- H(+) + ATP + L-cysteine zwitterion + tRNA(Cys) ⇌ diphosphate(3-) + AMP + L-cysteinyl-tRNA(Cys) in the intracellular. L-Cysteine:tRNA(Cys) ligase (AMP-forming) (EC 6.1.1.16), encoded by PsycPRwf_1263 or MetaCyc_GHZF_1284_MONOMER.
- ATP + L-glutamate + tRNA(Glu) ⇌ diphosphate(3-) + AMP + L-glutamyl-tRNA(Glu) in the intracellular. L-glutamate:tRNA(Glu) ligase (AMP-forming) (EC 6.1.1.17, 6.1.1.24), encoded by PsycPRwf_0131 or MetaCyc_GHZF_134_MONOMER or MetaCyc_GHZF_183_MONOMER.
- H2O + ATP + L-glutamine zwitterion + L-glutamyl-tRNA(Glu) ⇌ 2 H(+) + ADP + L-glutamate + Gln-tRNA(Gln) + phosphate in the intracellular. Glu-tRNA(Gln):L-glutamine amido-ligase(ADP-forming) (EC 6.3.5.7), encoded by PsycPRwf_0417 or PsycPRwf_0418 or PsycPRwf_0419 or MetaCyc_GHZF_427_MONOMER or MetaCyc_GHZF_429_MONOMER.
- H(+) + diphosphate(3-) + AMP + Gln-tRNA(Gln) ⇌ ATP + L-glutamine zwitterion + tRNA(Gln) in the intracellular. L-Glutamine:tRNA(Gln) ligase (AMP-forming) (EC 6.1.1.18), encoded by PsycPRwf_0814 or MetaCyc_GHZF_833_MONOMER.
- H2O + ATP + L-glutamine zwitterion + L-aspartyl-tRNA(Asn) ⇌ 2 H(+) + ADP + L-glutamate + Asn-tRNA(Asn) + phosphate in the intracellular. Asp-tRNA(Asn):L-glutamine amido-ligase (ADP-forming) (EC 6.3.5.6), encoded by PsycPRwf_0417 or PsycPRwf_0418 or PsycPRwf_0419 or MetaCyc_GHZF_429_MONOMER.
- H(+) + diphosphate(3-) + AMP + Asn-tRNA(Asn) ⇌ L-asparagine zwitterion + ATP + tRNA(Asn) in the intracellular. L-Asparagine:tRNA(Asn) ligase (AMP-forming) (EC 6.1.1.22), no gene assigned.
- ATP + L-aspartate(1-) + tRNA(Asn) ⇌ diphosphate(3-) + AMP + L-aspartyl-tRNA(Asn) in the intracellular. L-Aspartate:tRNAAsp ligase (AMP-forming) (EC 6.1.1.-, 6.1.1.23), no gene assigned.
- ATP + L-aspartate(1-) + tRNA(Asp) ⇌ diphosphate(3-) + AMP + L-aspartyl-tRNA(Asn) in the intracellular. L-Aspartate:tRNA(Asp) ligase (AMP-forming) (EC 6.1.1.12, 6.1.1.23), encoded by PsycPRwf_0991 or MetaCyc_GHZF_1009_MONOMER.
- H(+) + diphosphate(3-) + AMP + L-isoleucyl-tRNA(Ile) ⇌ L-isoleucine zwitterion + ATP + tRNA(Ile) in the intracellular. L-Isoleucine:tRNA(Ile) ligase (AMP-forming) (EC 6.1.1.5), encoded by PsycPRwf_1892 or MetaCyc_GHZF_1931_MONOMER.
- H(+) + diphosphate(3-) + AMP + L-histidyl-tRNA(His) ⇌ L-histidine zwitterion + ATP + tRNA(His) in the intracellular. L-Histidine:tRNA(His) ligase (AMP-forming) (EC 6.1.1.21), encoded by PsycPRwf_1901 or MetaCyc_GHZF_1940_MONOMER.
- H(+) + diphosphate(3-) + AMP + L-phenylalanyl-tRNA(Phe) ⇌ ATP + tRNA(Phe) + L-phenylalanine in the intracellular. L-Phenylalanine:tRNA(Ala) ligase (AMP-forming) (EC 6.1.1.20), encoded by PsycPRwf_2315 or PsycPRwf_2316 or MetaCyc_GHZF_2387_MONOMER or MetaCyc_GHZF_2386_MONOMER.
- 2 H(+) + diphosphate(3-) + AMP + Arg-tRNA(Arg) ⇌ ATP + L-argininium(1+) + tRNA(Arg) in the intracellular. L-Arginine:tRNA(Arg) ligase (AMP-forming) (EC 6.1.1.19), encoded by PsycPRwf_0294 or MetaCyc_GHZF_299_MONOMER.
- H(+) + diphosphate(3-) + AMP + glycyl-tRNA(Gly) ⇌ glycine + ATP + tRNA(Gly) in the intracellular. glycine:tRNA(Gly) ligase (AMP-forming) (EC 6.1.1.14), encoded by PsycPRwf_2210 or PsycPRwf_2211 or MetaCyc_GHZF_2265_MONOMER or MetaCyc_GHZF_2266_MONOMER.
- H(+) + diphosphate(3-) + AMP + L-seryl-tRNA(Ser) ⇌ ATP + L-serine + tRNA(Ser) in the intracellular. L-Serine:tRNA(Ser) ligase (AMP-forming) (EC 6.1.1.11), encoded by PsycPRwf_1539 or MetaCyc_GHZF_1564_MONOMER.
- H(+) + ATP + L-serine + tRNA(Sec) ⇌ diphosphate(3-) + AMP + L-seryl-tRNA(Sec) in the intracellular. L-serine:tRNASec ligase (AMP-forming) (EC 6.1.1.11), encoded by PsycPRwf_1539 or MetaCyc_GHZF_1564_MONOMER.
- H(+) + diphosphate(3-) + AMP + L-valyl-tRNA(Val) ⇌ L-valine zwitterion + ATP + tRNA(Val) in the intracellular. L-Valine:tRNAVal ligase (AMP-forming) (EC 6.1.1.9), encoded by PsycPRwf_2178 or MetaCyc_GHZF_2233_MONOMER.
- H(+) + diphosphate(3-) + AMP + Ala-tRNA(Ala) ⇌ ATP + L-alanine zwitterion + tRNA(Ala) in the intracellular. L-Alanine:tRNA(Ala) ligase (AMP-forming) (EC 6.1.1.7), encoded by PsycPRwf_1611 or MetaCyc_GHZF_1640_MONOMER.
- H(+) + ATP + L-lysinium(1+) + MNXM95609 ⇌ diphosphate(3-) + AMP + L-lysyl-tRNA(Lys) in the intracellular. L-Lysine:tRNALys ligase (AMP-forming) (EC 6.1.1.6), encoded by PsycPRwf_1456 or PsycPRwf_2207 or MetaCyc_GHZF_1478_MONOMER.
- H(+) + diphosphate(3-) + AMP + Leu-tRNA(Leu) ⇌ L-leucine zwitterion + ATP + tRNA(Leu) in the intracellular. L-Leucine:tRNA(Leu) ligase (AMP-forming) (EC 6.1.1.4), encoded by PsycPRwf_1830 or MetaCyc_GHZF_1867_MONOMER.
- H(+) + diphosphate(3-) + AMP + L-threonyl-tRNA(Thr) ⇌ L-threonine zwitterion + ATP + tRNA(Thr) in the intracellular. L-Threonine:tRNA(Thr) ligase (AMP-forming) (EC 6.1.1.3), encoded by PsycPRwf_2136 or MetaCyc_GHZF_2191_MONOMER.
- H(+) + diphosphate(3-) + AMP + L-tryptophyl-tRNA(Trp) ⇌ ATP + tRNA(Trp) + L-tryptophan zwitterion in the intracellular. L-Tryptophan -tRNA(Trp) ligase (AMP-forming) (EC 6.1.1.2), encoded by PsycPRwf_1953 or MetaCyc_GHZF_1993_MONOMER.
- H(+) + diphosphate(3-) + AMP + L-tyrosyl-tRNA(Tyr) ⇌ ATP + L-tyrosine zwitterion + tRNA(Tyr) in the intracellular. L-Tyrosine:tRNA(Tyr) ligase (AMP-forming) (EC 6.1.1.1), encoded by PsycPRwf_2221 or MetaCyc_GHZF_2276_MONOMER.
- H(+) + diphosphate(3-) + AMP + L-prolyl-tRNA(Pro) ⇌ L-proline + ATP + tRNA(Pro) in the intracellular. L-proline:tRNA(Pro) ligase (AMP-forming) (EC 6.1.1.15), encoded by PsycPRwf_0751 or MetaCyc_GHZF_768_MONOMER.
- H(+) + ATP + tRNA(Gln) + L-glutamate ⇌ diphosphate(3-) + AMP + L-glutamyl-tRNA(Glu) in the intracellular. L-Glutamate:tRNA(Gln) ligase (AMP-forming) (EC 6.1.1.24), encoded by MetaCyc_GHZF_134_MONOMER.

Genes: PsycPRwf_2383, PsycPRwf_0131, MetaCyc_GHZF_134_MONOMER, MetaCyc_GHZF_183_MONOMER, PsycPRwf_1892, MetaCyc_GHZF_1931_MONOMER, PsycPRwf_1901, MetaCyc_GHZF_1940_MONOMER, PsycPRwf_2315, PsycPRwf_2316, MetaCyc_GHZF_2387_MONOMER, MetaCyc_GHZF_2386_MONOMER, PsycPRwf_0294, MetaCyc_GHZF_299_MONOMER, PsycPRwf_0814, MetaCyc_GHZF_833_MONOMER, PsycPRwf_1263, MetaCyc_GHZF_1284_MONOMER, PsycPRwf_2210, PsycPRwf_2211, MetaCyc_GHZF_2265_MONOMER, MetaCyc_GHZF_2266_MONOMER, PsycPRwf_0991, MetaCyc_GHZF_1009_MONOMER, PsycPRwf_1539, MetaCyc_GHZF_1564_MONOMER, PsycPRwf_1709, MetaCyc_GHZF_1742_MONOMER, PsycPRwf_2178, MetaCyc_GHZF_2233_MONOMER, PsycPRwf_1611, MetaCyc_GHZF_1640_MONOMER, PsycPRwf_1456, PsycPRwf_2207, MetaCyc_GHZF_1478_MONOMER, PsycPRwf_1830, MetaCyc_GHZF_1867_MONOMER, PsycPRwf_2136, MetaCyc_GHZF_2191_MONOMER, PsycPRwf_1953, MetaCyc_GHZF_1993_MONOMER, PsycPRwf_2221, MetaCyc_GHZF_2276_MONOMER, PsycPRwf_0751, MetaCyc_GHZF_768_MONOMER, PsycPRwf_0417, PsycPRwf_0418, PsycPRwf_0419, MetaCyc_GHZF_427_MONOMER, MetaCyc_GHZF_429_MONOMER